MapMan bin: Chromatin organisation > DNA methylation > RNA-independent DNA methylation > ASI1-AIPP1-EDM2 chromatin silencing regulator complex > component ASI1/IBM2
Species: Lactuca sativa
Database: MapMan bin assignment (PLAZA 5.0)
Identifier: 12.5.2.5.1
Parent bin: Chromatin organisation > DNA methylation > RNA-independent DNA methylation > ASI1-AIPP1-EDM2 chromatin silencing regulator complex

Genes assigned to this bin (2):
- Lsat_1_v5_gn_5_132781
- Lsat_1_v5_gn_6_11320
